Polypeptide chain elongation in Variovorax paradoxus

Class: Protein biosynthesis. Proteins placed by automatic annotation (unreviewed entries).

Other members. Genes: efp (VPARA_25540, A0A0H2MHE8)
